Citric Acid Cycle in Acidocella aminolytica 101 DSM 11237
Subsystem of EMBL GEMs Acidocella aminolytica 101 DSM 11237, a genome-scale metabolic model of Acidocella aminolytica 101 DSM 11237. It holds 9 reactions and 9 genes.
The model file names no subsystems; reactions are grouped by the subsystem or pathway that their identifiers have in BiGG, VMH, KEGG or MetaCyc, so a group may be only a fragment of its pathway.

reaction | equation | compartment | EC | gene rule | PMID
Oxoglutarate dehydrogenase (dihydrolipoamide S-succinyltransferase) | Coenzyme A + S Succinyldihydrolipoamide → Succinyl-CoA + Dihydrolipoamide | cytosol | 2.3.1.61 | WP_048879648.1 | -
Succinyl-CoA synthetase (ADP-forming) | ATP + Coenzyme A + Succinate ⇌ ADP + Phosphate + Succinyl-CoA | cytosol | 6.2.1.5 | WP_048879650.1 and WP_048879651.1 | -
Fumarase | Fumarate + H2O ⇌ L-Malate | cytosol | 4.2.1.2 | WP_048877129.1 or WP_048880407.1 | -
Malate dehydrogenase | L-Malate + Nicotinamide adenine dinucleotide ⇌ H+ + Nicotinamide adenine dinucleotide - reduced + Oxaloacetate | cytosol | 1.1.1.37 | WP_048879706.1 | -
Citrate synthase | Acetyl-CoA + H2O + Oxaloacetate → Citrate + Coenzyme A + H+ | cytosol | 2.3.3.3 | WP_048879078.1 | -
Aconitase | Citrate ⇌ Isocitrate | cytosol | 4.2.1.3 | WP_048879146.1 | -
Aconitase (half-reaction B, Isocitrate hydro-lyase) | Cis-Aconitate + H2O ⇌ Isocitrate | cytosol | 4.2.1.3 | WP_048879146.1 | -
Isocitrate dehydrogenase (NADP) | Isocitrate + Nicotinamide adenine dinucleotide phosphate ⇌ 2-Oxoglutarate + CO2 + Nicotinamide adenine dinucleotide phosphate - reduced | cytosol | 1.1.1.42 | WP_048877925.1 | -
Aconitase (half-reaction A, Citrate hydro-lyase) | Citrate ⇌ Cis-Aconitate + H2O | cytosol | 4.2.1.3 | WP_048879146.1 | -

Genes: WP_048879146.1, WP_048879648.1, WP_048879078.1, WP_048877129.1, WP_048880407.1, WP_048877925.1, WP_048879706.1, WP_048879650.1, WP_048879651.1